EMBL GEMs Sporosarcina ureae P17a: Methylglyoxal Metabolism
Organism: Sporosarcina ureae P17a
4 reactions and 6 genes.
The model file names no subsystems; reactions are grouped by the subsystem or pathway that their identifiers have in BiGG, VMH, KEGG or MetaCyc, so a group may be only a fragment of its pathway.

1. Methylglyoxal synthase, EC 4.2.3.3
   Dihydroxyacetone phosphate → Methylglyoxal + Phosphate  (cytosol)
   Genes: WP_083033455.1 or WP_083033833.1 (can also be spontaneous)

2. Aldose reductase (methylglyoxal), EC 1.1.1.-
   H+ + Methylglyoxal + Nicotinamide adenine dinucleotide phosphate - reduced → Acetol + Nicotinamide adenine dinucleotide phosphate  (cytosol)
   Genes: WP_083031397.1

3. Lactoylglutathione lyase, EC 4.4.1.5
   Reduced glutathione + Methylglyoxal → (R)-S-Lactoylglutathione  (cytosol)
   Genes: WP_083031553.1

4. Hydroxyacylglutathione hydrolase, EC 3.1.2.6
   H2O + (R)-S-Lactoylglutathione → Reduced glutathione + H+ + D-Lactate  (cytosol)
   Genes: WP_083030633.1 or WP_083031550.1

Genes: WP_083031397.1, WP_083030633.1, WP_083031550.1, WP_083031553.1, WP_083033455.1, WP_083033833.1